# Selenocompound metabolism - Vigna angularis (adzuki bean)
KEGG pathway var00450
Organism: Vigna angularis (adzuki bean) (Eukaryotes > Plants > Eudicots > Pea family)
The steps and any description are KEGG's general ones. This genome's genes are matched to them by orthology.
Class: Metabolism > Metabolism of other amino acids

[Reactions]
L-Selenocysteine => L-Alanine + Hydrogen selenide. L-Selenocysteine + Reduced acceptor <=> Hydrogen selenide + L-Alanine + Acceptor (R03599, EC 4.4.1.16). Catalysed by cysteine desulfurase / selenocysteine lyase: 108343016.
Selenate => Adenylyl selenate. ATP + Selenate <=> Diphosphate + Adenylyl selenate (R04929, EC 2.7.7.4). Catalysed by 3'-phosphoadenosine 5'-phosphosulfate synthase: 108326227, 108346083.
L-Selenocystathionine => Selenohomocysteine. L-Selenocystathionine + H2O <=> Selenohomocysteine + Ammonia + Pyruvate (R04941, EC 4.4.1.13). Catalysed by cysteine-S-conjugate beta-lyase: 108329120.
Selenohomocysteine => L-Selenomethionine. Selenohomocysteine + 5-Methyltetrahydropteroyltri-L-glutamate <=> L-Selenomethionine + Tetrahydropteroyltri-L-glutamate (R09365, EC 2.1.1.14). Catalysed by 5-methyltetrahydropteroyltriglutamate--homocysteine methyltransferase: 108328999, 108342855, 108346056.
L-Selenomethionine => Methaneselenol. L-Selenomethionine + H2O <=> Methaneselenol + Ammonia + 2-Oxobutanoate (R04770, EC 4.4.1.11). Catalysed by methionine-gamma-lyase: 108322813, 108341975.
L-Selenomethionine <=> Se-Methylselenomethionine. S-Adenosyl-L-methionine + L-Selenomethionine <=> S-Adenosyl-L-homocysteine + Se-Methylselenomethionine (R04772, EC 2.1.1.12). Catalysed by methionine S-methyltransferase: 108343150.
L-Selenomethionine => Selenomethionyl-tRNA(Met). ATP + L-Selenomethionine + tRNA(Met) <=> AMP + Diphosphate + Selenomethionyl-tRNA(Met) (R04773, EC 6.1.1.10). Catalysed by methionyl-tRNA synthetase: 108324034, 108340578.
Selenite => Hydrogen selenide. Hydrogen selenide + 3 NADP+ + 3 H2O <=> Selenite + 3 NADPH + 5 H+ (R03596, EC 1.8.1.9). Catalysed by thioredoxin reductase (NADPH): 108326289, 108332967, 108335977.
Methylselenic acid => Methaneselenol. 2 NADPH + 2 H+ + Methylselenic acid <=> 2 NADP+ + 2 H2O + Methaneselenol (R09372, EC 1.8.1.9). Catalysed by thioredoxin reductase (NADPH): 108326289, 108332967, 108335977.
